UDP-N-acetyl-alpha-D-glucosamine biosynthesis in Micromonospora krabiensis

Class: Nucleotide-sugar biosynthesis. Proteins placed by automatic annotation (unreviewed entries).

Sub-pathway: UDP-N-acetyl-alpha-D-glucosamine from N-acetyl-alpha-D-glucosamine 1-phosphate
Step 1 of 1: UDP-N-acetylglucosamine diphosphorylase (EC 2.7.7.23); glucosamine-1-phosphate N-acetyltransferase (EC 2.3.1.157). Genes: glmU (GA0070620_3664, A0A1C3N6B4)
  N-acetyl-alpha-D-glucosamine 1-phosphate + UTP + H(+) = UDP-N-acetyl-alpha-D-glucosamine + diphosphate [RHEA:13509]
  alpha-D-glucosamine 1-phosphate + acetyl-CoA = N-acetyl-alpha-D-glucosamine 1-phosphate + CoA + H(+) [RHEA:13725]
